EMBL GEMs Bacillus humi DSM 16318: Membrane bioenergetics
Organism: Bacillus humi DSM 16318
3 reactions and 7 genes.
The model file names no subsystems; reactions are grouped by the subsystem or pathway that their identifiers have in BiGG, VMH, KEGG or MetaCyc, so a group may be only a fragment of its pathway.

reaction | equation | compartment | EC | gene rule | PMID
FMN reductase  NADPH dependent | FMN + H+ + Nicotinamide adenine dinucleotide phosphate - reduced -> Nicotinamide adenine dinucleotide phosphate + Flavin mononucleotide reduced | cytosol | - | WP_057997540.1 | -
Menauinol oxidase  72 protons | 4 H+ [cytosol] + 0.5 O2 [cytosol] + Menaquinol 7 [cytosol] -> H2O [cytosol] + 4 H+ [extracellular space] + Menaquinone 7 [cytosol] | several | - | WP_057998392.1 and WP_057998393.1 and WP_057998394.1 and WP_057998395.1 | -
NADH dehydrogenase  Menaquinone 7  no proton | H+ + Nicotinamide adenine dinucleotide - reduced + Menaquinone 7 -> Nicotinamide adenine dinucleotide + Menaquinol 7 | cytosol | - | WP_057999016.1 or WP_057999018.1 | -

Genes: WP_057998392.1, WP_057998393.1, WP_057998394.1, WP_057998395.1, WP_057997540.1, WP_057999016.1, WP_057999018.1